GMP biosynthesis in Sedimenticola selenatireducens

Class: Purine metabolism. Proteins placed by automatic annotation (unreviewed entries).

Sub-pathway: GMP from XMP (L-Gln route)
Step 1 of 1: GMP synthase (glutamine-hydrolyzing) (EC 6.3.5.2). Genes: guaA (FHP88_14320, A0A557S197)
  XMP + L-glutamine + ATP + H2O = GMP + L-glutamate + AMP + diphosphate + 2 H(+) [RHEA:11680]
